A KEGG organism pathway
Organism: Malassezia restricta (Eukaryotes > Fungi > Basidiomycetes > Malasseziomycetes)
Genes are placed on KEGG's reference pathway by orthology. The organism may not use every step.

## Genes
- MRET_2266: clathrin heavy chain [K04646]
- MRET_3574: AP-2 complex subunit alpha [K11824]
- MRET_4040: AP-2 complex subunit mu-1 [K11826]
- MRET_3248: AP-2 complex subunit sigma-1 [K11827]
- MRET_3511: AP-3 complex subunit delta [K12396]
- MRET_4026: AP-3 complex subunit beta [K12397]
- MRET_3645: AP-3 complex subunit mu [K12398]
- MRET_2620: AP-3 complex subunit sigma [K12399]
- MRET_1607: AP-1 complex subunit gamma-1 [K12391]
- MRET_0649: AP complex subunit beta [K12392]
- MRET_2198: AP complex subunit beta [K12392]
- MRET_1007: AP-1 complex subunit mu [K12393]
- MRET_2541: AP-1 complex subunit sigma 1/2 [K12394]
- MRET_2270: ADP-ribosylation factor-binding protein GGA [K12404]
- MRET_4208: protein BTN [K12389]
- MRET_3393: vacuolar protein sorting-associated protein 29 [K18467]
- MRET_0630: vacuolar protein sorting-associated protein 35 [K18468]
- MRET_0702: vacuolar protein sorting-associated protein 26 [K18466]
- MRET_1197: Ras-related protein Rab-7A [K07897; EC 3.6.5.2]
- MRET_4319: V-type H+-transporting ATPase subunit A [K02145; EC 7.1.2.2]
- MRET_1355: V-type H+-transporting ATPase subunit B [K02147]
- MRET_2382: V-type H+-transporting ATPase subunit C [K02148]
- MRET_4205: V-type H+-transporting ATPase subunit D [K02149]
- MRET_0444: V-type H+-transporting ATPase subunit E [K02150]
- MRET_3115: V-type H+-transporting ATPase subunit F [K02151]
- MRET_0426: V-type H+-transporting ATPase subunit G [K02152]
- MRET_1564: V-type H+-transporting ATPase subunit H [K02144]
- MRET_4349: V-type H+-transporting ATPase subunit A [K02154]
- MRET_1147: V-type H+-transporting ATPase 21kDa proteolipid subunit [K03661]
- MRET_3008: V-type H+-transporting ATPase 16kDa proteolipid subunit [K02155]
- MRET_1747: V-type H+-transporting ATPase subunit D [K02146]
- MRET_0352: V-type H+-transporting ATPase subunit E [K02153]
- MRET_2637: WD repeat protein [K24155]
- MRET_4188: WD domain, G-beta repeat protein [K24738]
- MRET_4296: v-SNARE component of the vacuolar SNARE complex [K08515]
- MRET_1188: vacuolar protein sorting-associated protein 11 [K20179]
- MRET_0456: vacuolar protein sorting-associated protein 16 [K20180]
- MRET_0046: vacuolar protein sorting-associated protein 18 [K20181]
- MRET_0309: vacuolar protein sorting-associated protein 33 [K20182]
- MRET_2604: Vam6/Vps39-like protein vacuolar protein sorting-associated protein 39 [K20183]
- MRET_3567: vacuolar protein sorting-associated protein 41 [K20184]
- MRET_3521: serine/threonine-protein kinase mTOR [K07203; EC 2.7.11.1]
- MRET_1849: regulatory associated protein of mTOR [K07204]
- MRET_3406: target of rapamycin complex subunit LST8 [K08266]
- MRET_0315: telomere length regulation protein [K11137]
- MRET_0342: TELO2-interacting protein 1 [K20403]
- MRET_1984: Ras-related GTP-binding protein A/B [K16185]
- MRET_1198: Ras-related GTP-binding protein C/D [K16186]
- MRET_3237: polyphosphoinositide phosphatase [K22913; EC 3.1.3.-]
- MRET_2268: 1-phosphatidylinositol-3-phosphate 5-kinase [K00921; EC 2.7.1.150]
- MRET_3127: vacuolar protein sorting-associated protein 13A/C [K19525]
- MRET_0793: oxysterol-binding protein 1 [K20456]
- MRET_3040: oxysterol-binding protein-related protein 3/6/7 [K20463]
- MRET_2936: solute carrier family 29 (equilibrative nucleoside transporter), member 1/2/3 [K15014]
- MRET_0061: solute carrier family 36 (proton-coupled amino acid transporter) [K14209]
- MRET_1024: vacuolar carboxypeptidase [K13289; EC 3.4.16.5]
- MRET_0835: cathepsin D [K01379; EC 3.4.23.5]
- MRET_1618: cathepsin D [K01379; EC 3.4.23.5]
- MRET_2661: secreted aspartic endopeptidase [K01379; EC 3.4.23.5]
- MRET_4287: cathepsin D [K01379; EC 3.4.23.5]
- MRET_4390: eukaryotic aspartyl protease [K01379; EC 3.4.23.5]
- MRET_1507: alpha/beta-hydrolase lipase [K01052; EC 3.1.1.13]
- MRET_0667: sphingomyelin phosphodiesterase [K12350; EC 3.1.4.12]
- MRET_0668: sphingomyelin phosphodiesterase [K12350; EC 3.1.4.12]
- MRET_3786: sphingomyelin phosphodiesterase [K12350; EC 3.1.4.12]
- MRET_4277: sphingomyelin phosphodiesterase [K12350; EC 3.1.4.12]
- MRET_3942: palmitoyl-protein thioesterase [K01074; EC 3.1.2.22]

This pathway is Lysosome - Malassezia restricta.
KEGG pathway mrt04142
Class: Cellular Processes > Transport and catabolism

Lysosomes are membrane-delimited organelles in animal cells serving as the cell's main digestive compartment to which all sorts of macromolecules are delivered for degradation. They contain more than 40 hydrolases in an acidic environment (pH of about 5). After synthesis in the ER, lysosomal enzymes are decorated with mannose-6-phosphate residues, which are recognized by mannose-6-phosphate receptors in the trans-Golgi network. They are packaged into clathrin-coated vesicles and are transported to late endosomes. Substances for digestion are acquired by the lysosomes via a series of processes including endocytosis, phagocytosis, and autophagy.
